Pyridoxal 5'-phosphate salvage in Streptomyces tsukubensis

Class: Cofactor metabolism. Proteins placed by automatic annotation (unreviewed entries).

Sub-pathway: pyridoxal 5'-phosphate from pyridoxine 5'-phosphate
Step 1 of 1: pyridoxal 5'-phosphate synthase (EC 1.4.3.5). Genes: pdxH (B1H18_30535, A0A1V4A171)
  pyridoxine 5'-phosphate + O2 = pyridoxal 5'-phosphate + H2O2 [RHEA:15149]
  pyridoxamine 5'-phosphate + O2 + H2O = pyridoxal 5'-phosphate + H2O2 + NH4(+) [RHEA:15817]
